Organism: Oryza sativa Kitaake
Source: MapMan bin assignment (PLAZA 5.0)

Genes assigned to this bin (1):
- OsKitaake05g069000

MapMan bin: Protein modification > phosphorylation > protein serine/threonine phosphatase superfamily > PPP Fe-Zn-dependent phosphatase families > PP5-class phosphatase
Identifier: 18.4.25.1.4
Parent bin: Protein modification > phosphorylation > protein serine/threonine phosphatase superfamily > PPP Fe-Zn-dependent phosphatase families
